MapMan bin: Cell division > cell cycle organisation > cell cycle arrest > regulatory protein (ANAC044/ANAC085)
Species: Manihot esculenta
Database: MapMan bin assignment (MapMan store resource 540)
Identifier: 13.2.6.1
Parent bin: Cell division > cell cycle organisation > cell cycle arrest

Genes assigned to this bin (4):
LOC110630749, LOC110601397, LOC110605054, LOC110618135
